Isoprenoid biosynthesis in Candidatus Nitrososphaera gargensis Ga9.2

Genome GCF_000303155.1 (Nitrososphaerota); 6 of 18 orthologous groups present.

- GldA, Glycerol dehydrogenase (COG0371; EC 1.1.1.6): NGAR_RS10990 (WP_015019808.1, 354 aa)
- PksG, 3-hydroxy-3-methylglutaryl CoA synthase (COG3425; EC 2.3.3.10): NGAR_RS11285 (WP_148681355.1, 466 aa)
- HMG1, Hydroxymethylglutaryl-CoA reductase (COG1257; EC 1.1.1.34): NGAR_RS14405 (WP_015020514.1, 377 aa)
- ERG12, Mevalonate kinase (COG1577; EC 2.7.1.36): NGAR_RS05065 (WP_015018591.1, 326 aa)
- LldD, Isopentenyl-diphosphate delta-isomerase (COG1304; EC 5.3.3.2): NGAR_RS10125 (WP_228369152.1, 364 aa)
- IspA, Geranylgeranyl pyrophosphate synthase (COG0142; EC 2.5.1.10): NGAR_RS05305 (WP_015018640.1, 276 aa), NGAR_RS10120 (WP_015019624.1, 336 aa)
Not found in this genome: GlpA (COG0578), GpsA (COG0240), DAK1 (COG2376), ERG8 (COG3890), MVD1 (COG3407), Idi (COG1443), Dxr (COG0743), IspD (COG1211), IspE (COG1947), IspF (COG0245), IspG (COG0821), IspH (COG0761)
